Organism: Solanum tuberosum
Source: MapMan bin assignment (Mercator4 v7, UniTato)

Genes assigned to this bin (1):
- Soltu.DM.07G025930

MapMan bin: Protein biosynthesis > ribosome biogenesis > small ribosomal subunit (SSU) > SSU processome > pre-40S ribosomal subunit nuclear assembly > RNA stabilisation > assembly factor *(KRI1)
Identifier: 17.1.3.2.2.5.9
Parent bin: Protein biosynthesis > ribosome biogenesis > small ribosomal subunit (SSU) > SSU processome > pre-40S ribosomal subunit nuclear assembly > RNA stabilisation
